Molybdopterin biosynthesis in Frateuria aurantia DSM 6220

Genome GCF_000242255.2 (Gammaproteobacteria); 8 of 12 orthologous groups present.

- MoaA, GTP 3',8-cyclase MoaA (COG2896; EC 4.1.99.22): FRAAU_RS08935 (WP_014403216.1, 350 aa)
- MoaC, Molybdenum cofactor biosynthesis enzyme MoaC (COG0315; EC 4.6.1.17): FRAAU_RS09495 (WP_014403313.1, 309 aa)
- MoaE, Molybdopterin synthase catalytic subunit MoaE (COG0314; EC 2.8.1.12): FRAAU_RS09490 (WP_014403312.1, 168 aa)
- MoaD, Molybdopterin synthase sulfur carrier subunit MoaD (COG1977; EC 2.8.1.12): FRAAU_RS09485 (WP_014403311.1, 82 aa)
- MobA, Molybdopterin-guanine dinucleotide biosynthesis protein A (COG0746; EC 2.7.7.77): FRAAU_RS08940 (WP_245546347.1, 171 aa)
- ThiF, Molybdopterin biosynthesis adenylyltransferase (COG0476; EC 2.7.7.80): FRAAU_RS07830 (WP_041270463.1, 388 aa)
- MoeA, Molybdopterin Mo-transferase (COG0303; EC 2.10.1.1): FRAAU_RS08945 (WP_014403218.1, 423 aa), FRAAU_RS09510 (WP_014403316.1, 400 aa)
- MoaB, Molybdopterin adenylyltransferase MoaB/MogA (COG0521; EC 2.7.7.75): FRAAU_RS05675 (WP_014402610.1, 212 aa), FRAAU_RS09495 (WP_014403313.1, 309 aa)
Not found in this genome: ModA (COG0725), ModB (COG4149), ModC (COG4148), MobB (COG1763)
